# One carbon pool by folate - Brucella pseudintermedia
KEGG pathway bpsn00670
Organism: Brucella pseudintermedia (Prokaryotes > Bacteria > Alphaproteobacteria > Brucella)
Genes are placed on KEGG's reference pathway by orthology. The organism may not use every step.
Class: Metabolism > Metabolism of cofactors and vitamins

## Betaine biosynthesis, choline => betaine (module M00555, complete in this genome)
1) Choline => Betaine aldehyde. Choline + Acceptor <=> Betaine aldehyde + Reduced acceptor (R01025, EC 1.1.99.1). Catalysed by choline dehydrogenase: betA (NIK97_00275).
2) Betaine aldehyde => Betaine. Betaine aldehyde + NAD+ + H2O <=> Betaine + NADH + 2 H+ (R02565, EC 1.2.1.8). Catalysed by betaine-aldehyde dehydrogenase: betB (NIK97_00270). Alternatively: Betaine aldehyde + NADP+ + H2O <=> Betaine + NADPH + 2 H+ (R02566, EC 1.2.1.8). Catalysed by betaine-aldehyde dehydrogenase: betB.

## C1-unit interconversion, prokaryotes (module M00140, partly present)
1) Tetrahydrofolate <=> 5,10-Methylenetetrahydrofolate. 5,10-Methylenetetrahydrofolate + Glycine + H2O <=> Tetrahydrofolate + L-Serine (R00945, EC 2.1.2.1). Catalysed by glycine hydroxymethyltransferase: NIK97_01285.
2) 5,10-Methylenetetrahydrofolate <=> 5,10-Methenyltetrahydrofolate. 5,10-Methylenetetrahydrofolate + NADP+ <=> 5,10-Methenyltetrahydrofolate + NADPH (R01220, EC 1.5.1.5). Catalysed by methylenetetrahydrofolate dehydrogenase (NADP+) / methenyltetrahydrofolate cyclohydrolase: folD (NIK97_19280).
3) 5,10-Methenyltetrahydrofolate <=> 10-Formyltetrahydrofolate. 5,10-Methenyltetrahydrofolate + H2O <=> 10-Formyltetrahydrofolate + H+ (R01655, EC 3.5.4.9). Catalysed by methylenetetrahydrofolate dehydrogenase (NADP+) / methenyltetrahydrofolate cyclohydrolase: folD.
4) 10-Formyltetrahydrofolate <=> Tetrahydrofolate. Reaction R00943. No gene is listed for this step.

## Methionine degradation (module M00035, partly present)
1) L-Methionine => S-Adenosyl-L-methionine. Orthophosphate + Diphosphate + S-Adenosyl-L-methionine <=> ATP + L-Methionine + H2O (R00177, EC 2.5.1.6). Catalysed by S-adenosylmethionine synthetase: metK (NIK97_09190).
2) S-Adenosyl-L-methionine => S-Adenosyl-L-homocysteine. S-Adenosyl-L-methionine + DNA cytosine <=> S-Adenosyl-L-homocysteine + 5-Methylcytosine in DNA (R04858, EC 2.1.1.37). Catalysed by DNA (cytosine-5)-methyltransferase 1: NIK97_17390.
3) S-Adenosyl-L-homocysteine => L-Homocysteine. S-Adenosyl-L-homocysteine + H2O <=> Adenosine + L-Homocysteine (R00192, EC 3.13.2.1). Catalysed by adenosylhomocysteinase: ahcY (NIK97_08850).
4) L-Serine + L-Homocysteine => L-Cystathionine. Reaction R01290. No gene is listed for this step.

## Further reactions
* L-Cystathionine => L-Cysteine. L-Cystathionine + H2O <=> L-Cysteine + Ammonia + 2-Oxobutanoate (R01001, EC 4.4.1.1). Catalysed by cystathionine gamma-lyase: NIK97_17955.
* 5-Methyltetrahydrofolate <=> Tetrahydrofolate. 5-Methyltetrahydrofolate + L-Homocysteine <=> Tetrahydrofolate + L-Methionine (R00946, EC 2.1.1.13). Catalysed by 5-methyltetrahydrofolate--homocysteine methyltransferase: metH (NIK97_10320).
* Tetrahydrofolate <=> 5,10-Methylenetetrahydrofolate. [Protein]-S8-aminomethyldihydrolipoyllysine + Tetrahydrofolate <=> Dihydrolipoylprotein + 5,10-Methylenetetrahydrofolate + Ammonia (R04125, EC 2.1.2.10). Catalysed by glycine cleavage system T protein (aminomethyltransferase): gcvT (NIK97_19715).
* 5,10-Methylenetetrahydrofolate <=> Dihydrofolate. dUMP + 5,10-Methylenetetrahydrofolate <=> Dihydrofolate + dTMP (R02101, EC 2.1.1.45). Catalysed by thymidylate synthase: NIK97_04705.
* Dihydrofolate <=> Tetrahydrofolate. Tetrahydrofolate + NAD+ <=> Dihydrofolate + NADH + H+ (R00936, EC 1.5.1.3). Catalysed by dihydrofolate reductase: NIK97_04700.
* Dihydrofolate <=> Tetrahydrofolate. Tetrahydrofolate + NADP+ <=> Dihydrofolate + NADPH + H+ (R00939, EC 1.5.1.3). Catalysed by dihydrofolate reductase: NIK97_04700.
* 5,10-Methylenetetrahydrofolate => 5-Methyltetrahydrofolate. 5-Methyltetrahydrofolate + NAD+ <=> 5,10-Methylenetetrahydrofolate + NADH + H+ (R07168, EC 1.5.1.54). Catalysed by methylenetetrahydrofolate reductase (NADH): metF (NIK97_04980).
* 5,10-Methenyltetrahydrofolate => Folinic acid. Folinic acid <=> 5,10-Methenyltetrahydrofolate + H2O (R02300, EC 2.1.2.10). Catalysed by glycine cleavage system T protein (aminomethyltransferase): gcvT.
* Folinic acid => 5,10-Methenyltetrahydrofolate. ATP + Folinic acid + H+ <=> ADP + Orthophosphate + 5,10-Methenyltetrahydrofolate (R02301, EC 6.3.3.2). Catalysed by 5-formyltetrahydrofolate cyclo-ligase: NIK97_07195, NIK97_15055, NIK97_15075.
* 5,10-Methenyltetrahydrofolate => Tetrahydrofolate. 5'-Phosphoribosylglycinamide + 5,10-Methenyltetrahydrofolate + H2O <=> 5'-Phosphoribosyl-N-formylglycinamide + Tetrahydrofolate (R04326, EC 2.1.2.2). Catalysed by phosphoribosylglycinamide formyltransferase 1: purN (NIK97_01055).
* 10-Formyltetrahydrofolate => Tetrahydrofolate. 10-Formyltetrahydrofolate + H2O <=> Formate + Tetrahydrofolate (R00944, EC 3.5.1.10). Catalysed by formyltetrahydrofolate deformylase: purU (NIK97_05850).
* 10-Formyltetrahydrofolate <=> Tetrahydrofolate. 10-Formyltetrahydrofolate + 5'-Phosphoribosylglycinamide <=> Tetrahydrofolate + 5'-Phosphoribosyl-N-formylglycinamide (R04325, EC 2.1.2.2). Catalysed by phosphoribosylglycinamide formyltransferase 1: purN.
* 10-Formyltetrahydrofolate <=> Tetrahydrofolate. 10-Formyltetrahydrofolate + 1-(5'-Phosphoribosyl)-5-amino-4-imidazolecarboxamide <=> Tetrahydrofolate + 1-(5'-Phosphoribosyl)-5-formamido-4-imidazolecarboxamide (R04560, EC 2.1.2.3). Catalysed by phosphoribosylaminoimidazolecarboxamide formyltransferase / IMP cyclohydrolase: purH (NIK97_07630).
* Folate => Tetrahydrofolate. Tetrahydrofolate + 2 NAD+ <=> Folate + 2 NADH + 2 H+ (R00937, EC 1.5.1.3). Catalysed by dihydrofolate reductase: NIK97_04700.
* Folate => Tetrahydrofolate. Tetrahydrofolate + 2 NADP+ <=> Folate + 2 NADPH + 2 H+ (R00940, EC 1.5.1.3). Catalysed by dihydrofolate reductase: NIK97_04700.
* Folate <=> Dihydrofolate. Dihydrofolate + NAD+ <=> Folate + NADH + H+ (R02235, EC 1.5.1.3). Catalysed by dihydrofolate reductase: NIK97_04700.
* Folate <=> Dihydrofolate. Dihydrofolate + NADP+ <=> Folate + NADPH + H+ (R02236, EC 1.5.1.3). Catalysed by dihydrofolate reductase: NIK97_04700.

## Other genes on the map
* gcvP (NIK97_19725): aminomethyl-transferring glycine dehydrogenase [K00281; EC 1.4.4.2]
* lpdA (NIK97_03375): dihydrolipoyl dehydrogenase [K00382; EC 1.8.1.4]
* lpdA (NIK97_08405): dihydrolipoyl dehydrogenase [K00382; EC 1.8.1.4]
* lpdA (NIK97_12740): dihydrolipoyl dehydrogenase [K00382; EC 1.8.1.4]
* gcvH (NIK97_19720): glycine cleavage system protein GcvH [K02437]

## Modules complete in this genome
* Betaine biosynthesis, choline => betaine (M00555)
* Glycine cleavage system (M00621)
